Nucleotide excision repair - Suttonella sp. R2A3
KEGG pathway sutr03420
Organism: Suttonella sp. R2A3 (Prokaryotes > Bacteria > other Gammaproteobacteria > Suttonella)
Projected from a reference pathway through KEGG orthologs, so not all of it need apply to this organism.
Class: Genetic Information Processing > Replication and repair

Nucleotide excision repair (NER) is a mechanism to recognize and repair bulky DNA damage caused by compounds, environmental carcinogens, and exposure to UV-light. In humans hereditary defects in the NER pathway are linked to at least three diseases: xeroderma pigmentosum (XP), Cockayne syndrome (CS), and trichothiodystrophy (TTD). The repair of damaged DNA involves at least 30 polypeptides within two different sub-pathways of NER known as transcription-coupled repair (TCR-NER) and global genome repair (GGR-NER). TCR refers to the expedited repair of lesions located in the actively transcribed strand of genes by RNA polymerase II (RNAP II). In GGR-NER the first step of damage recognition involves XPC-hHR23B complex together with XPE complex (in prokaryotes, uvrAB complex). The following steps of GGR-NER and TCR-NER are similar.

## Genes
mfd (L0B52_09410): transcription-repair coupling factor [K03723; EC 5.6.2.4]
uvrA (L0B52_01450): excinuclease ABC subunit UvrA [K03701]
uvrB (L0B52_01885): excinuclease ABC subunit UvrB [K03702]
uvrC (L0B52_08230): excinuclease ABC subunit UvrC [K03703]
uvrD (L0B52_00410): DNA helicase II [K03657; EC 5.6.2.4]
polA (L0B52_07190): DNA polymerase I [K02335; EC 2.7.7.7]
ligA (L0B52_01185): NAD-dependent DNA ligase LigA [K01972; EC 6.5.1.2]
